Organism: Citrus sinensis

Inferred computationally, by protein orthology, from the curated rice pathway; names of forms and residue numbers follow that pathway's proteins.

Steps (the source gives no order; links and order are inferred where one step's product is used by another):

1. glycine+5,10-CH2-THF -> serine+THF
Equation: Gly + 5,10-methylene-THF -> L-Ser + THF
Location: mitochondrial matrix
Where:
  Gly = glycine
  5,10-methylene-THF = (6R)-5,10-methylenetetrahydrofolate(2-)
  L-Ser = L-serine zwitterion
  THF = (6S)-5,6,7,8-tetrahydrofolate(2-)
Followed by: step 2

2. glycine+NAD+THF -> 5,10-ch2-THF+CO2+NH3+NADH
Equation: Gly + NAD+ + THF -> 5,10-methylene-THF + CO2 + NADH + NH3
Location: mitochondrial matrix
Catalysed by: GDC, glycine dehydrogenase (decarboxylating) activity (EC 1.4.4.2)
Where:
  GDC = complex of Homologues of GDC-H, Homologues of 2-oxoglutarate dehydrogenase, Ghost homologue of GDC-P, Ghost homologue of GDC-T
  Homologues of GDC-H = any of orange1.1g032928m, orange1.1g031294m
  Homologues of 2-oxoglutarate dehydrogenase = any of orange1.1g010573m, orange1.1g011787m
Followed by: step 1

3. glycolate+O2 -> glyoxylate+H2O2
Equation: glycolate -> glyoxylate
Location: peroxisomal matrix
Catalysed by: Homologues of Glycolate oxidase, (S)-2-hydroxy-acid oxidase activity (EC 1.1.3.15)
Where:
  Homologues of Glycolate oxidase = any of orange1.1g019244m, orange1.1g017433m, orange1.1g021614m, orange1.1g017434m, orange1.1g018919m, orange1.1g015722m, orange1.1g021739m, orange1.1g017492m, orange1.1g017718m, orange1.1g017781m, orange1.1g020636m, orange1.1g018519m
Followed by: step 4

4. glyoxylate+glutamate -> glycine+alpha-ketoglutarate
Equation: L-Glu + glyoxylate -> Gly + 2OG
Location: peroxisomal matrix
Catalysed by: orange1.1g041151m, glycine:2-oxoglutarate transaminase activity (EC 2.6.1.4)
Where:
  L-Glu = L-glutamic acid
  2OG = 2-oxoglutarate(2-)

5. D-ribulose-1,5-bisphosphate+O2 -> 2-phosphoglycolate+3-phosphoglycerate
Equation: D-ribulose-1,5-bisphosphate + O2 -> 2-phosphoglycolate + 3PG
Location: chloroplast
Catalysed by: RuBisCO, ribulose-bisphosphate carboxylase activity (EC 4.1.1.39)
Where:
  D-ribulose-1,5-bisphosphate = D-ribose 1,5-bisphosphate
  2-phosphoglycolate = 2-phosphoglycolic acid
  3PG = 3-phosphonato-D-glycerate(3-)
  RuBisCO = complex of Homologues of rbcS, Ghost homologue of rbcL
  Homologues of rbcS = any of orange1.1g029245m, orange1.1g030735m, orange1.1g030738m

Genes (20): orange1.1g010573m, orange1.1g011787m, orange1.1g015722m, orange1.1g017433m, orange1.1g017434m, orange1.1g017492m, orange1.1g017718m, orange1.1g017781m, orange1.1g018519m, orange1.1g018919m, orange1.1g019244m, orange1.1g020636m, orange1.1g021614m, orange1.1g021739m, orange1.1g029245m, orange1.1g030735m, orange1.1g030738m, orange1.1g031294m, orange1.1g032928m, orange1.1g041151m

These steps make up the pathway: Photorespiration
Plant Reactome R-CSI-1119312; GO: photorespiration (GO:0009853)

Part of: Metabolism and regulation